# Nicotinate and nicotinamide metabolism - Leuconostoc carnosum
KEGG pathway lcn00760
Organism: Leuconostoc carnosum (Prokaryotes > Bacteria > Bacilli > Leuconostoc)
The steps and any description are KEGG's general ones. This genome's genes are matched to them by orthology.
Class: Metabolism > Metabolism of cofactors and vitamins

## Reactions
Nicotinate D-ribonucleotide <=> Deamino-NAD+. ATP + Nicotinate D-ribonucleotide <=> Diphosphate + Deamino-NAD+ (R03005, EC 2.7.7.1, 2.7.7.18). Catalysed by nicotinate-nucleotide adenylyltransferase: nadD (C270_06050); HTH-type transcriptional regulator, transcriptional repressor of NAD biosynthesis genes: C270_05475.
Deamino-NAD+ => NAD+. ATP + Deamino-NAD+ + Ammonia <=> AMP + Diphosphate + NAD+ (R00189, EC 6.3.1.5). Catalysed by NAD+ synthase: nadE (C270_05530).
Succinate semialdehyde => Succinate. Succinate semialdehyde + NAD+ + H2O <=> Succinate + NADH + H+ (R00713, EC 1.2.1.16). Catalysed by succinate-semialdehyde dehydrogenase / glutarate-semialdehyde dehydrogenase: C270_04335.
Succinate semialdehyde => Succinate. Succinate semialdehyde + NADP+ + H2O <=> Succinate + NADPH + H+ (R00714, EC 1.2.1.16, 1.2.1.79). Catalysed by succinate-semialdehyde dehydrogenase / glutarate-semialdehyde dehydrogenase: C270_04335.
Nicotinate D-ribonucleotide <=> Nicotinate. Nicotinate D-ribonucleotide + Diphosphate + ADP + Orthophosphate <=> Nicotinate + 5-Phospho-alpha-D-ribose 1-diphosphate + ATP + H2O + H+ (R01724, EC 6.3.4.21). Catalysed by nicotinate phosphoribosyltransferase: C270_05525.
Nicotinamide D-ribonucleotide <=> NAD+. ATP + Nicotinamide D-ribonucleotide <=> Diphosphate + NAD+ (R00137, EC 2.7.7.1, 2.7.7.18). Catalysed by nicotinate-nucleotide adenylyltransferase: nadD; HTH-type transcriptional regulator, transcriptional repressor of NAD biosynthesis genes: C270_05475.
NAD+ => NADP+. ATP + NAD+ <=> ADP + NADP+ (R00104, EC 2.7.1.23). Catalysed by NAD+ kinase: ppnK (C270_02770).
NAD+ => Nicotinamide. NAD+ + Histone N6-acetyl-L-lysine + H2O <=> Nicotinamide + Histone-L-lysine + O-Acetyl-ADP-ribose + H+ (R10633, EC 2.3.1.286). Catalysed by NAD-dependent protein deacetylase/lipoamidase: C270_06820.
NAD+ => Nicotinamide. NAD+ + Protein N6-acetyl-L-lysine + H2O <=> Nicotinamide + Protein lysine + O-Acetyl-ADP-ribose + H+ (R10634, EC 2.3.1.286). Catalysed by NAD-dependent protein deacetylase/lipoamidase: C270_06820.
Nicotinamide D-ribonucleotide <=> Nicotinamide. Nicotinamide D-ribonucleotide + Diphosphate <=> Nicotinamide + 5-Phospho-alpha-D-ribose 1-diphosphate (R01271, EC 2.4.2.12). Catalysed by nicotinamide phosphoribosyltransferase: C270_02860.
Nicotinamide-beta-riboside => Nicotinamide D-ribonucleotide. ATP + Nicotinamide-beta-riboside <=> ADP + Nicotinamide D-ribonucleotide (R02324, EC 2.7.1.22). Catalysed by HTH-type transcriptional regulator, transcriptional repressor of NAD biosynthesis genes: C270_05475.
